DNA replication in Pichia membranifaciens NRRL Y-2026

Class: Genetic information processing. Proteins placed by automatic annotation (unreviewed entries).

Member: ribonucleoside-diphosphate reductase (EC 1.17.4.1). Genes: PICMEDRAFT_35427 (A0A1E3NFJ2), PICMEDRAFT_15916 (A0A1E3NPP1)
  a 2'-deoxyribonucleoside 5'-diphosphate + [thioredoxin]-disulfide + H2O = a ribonucleoside 5'-diphosphate + [thioredoxin]-dithiol [RHEA:23252]
